One subsystem of Gut microbiome atlas model msp_1179, a genome-scale metabolic model of unclassified Clostridiales 2 (metagenomic species pangenome msp_1179): 4 reactions.
The model file names no subsystems; reactions are grouped by the subsystem or pathway that their identifiers have in BiGG, VMH, KEGG or MetaCyc, so a group may be only a fragment of its pathway.

1. ATP:D-glucose 6-phosphotransferase, EC 2.7.1.1, 2.7.1.2
   ATP + D-Glucose => ADP + D-glucose-6-phosphate  (cytosol)

2. 1D-myo-Inositol 3-phosphate phosphahydrolase, EC 3.1.3.25
   H2O + Inositol 3-phosphate => Phosphate + H+ + L-Inositol  (cytosol)

3. dTDPglucose 4,6-hydro-lyase, EC 4.2.1.46
   dTDPglucose => H2O + dTDP-4-oxo-6-deoxy-D-glucose  (cytosol)

4. dTDP-4-dehydro-6-deoxy-D-glucose 3,5-epimerase, EC 5.1.3.13
   dTDP-4-oxo-6-deoxy-D-glucose <=> dTDP-4-oxo-L-rhamnose  (cytosol)

Subsystem: Streptomycin biosynthesis